Phospholipid biosynthesis in Candidatus Desulforudis audaxviator MP104C

Genome GCF_000018425.1 (Clostridia); 2 of 8 orthologous groups present.

- PlsC, 1-acyl-sn-glycerol-3-phosphate acyltransferase (COG0204; EC 2.3.1.51): DAUD_RS05950 (WP_012302276.1, 193 aa), DAUD_RS08735 (WP_012302806.1, 201 aa)
- CdsA, CDP-diglyceride synthetase (COG0575; EC 2.7.7.41): DAUD_RS03095 (WP_012301733.1, 259 aa)
Not found in this genome: PlsB (COG2937), Cls (COG1502), Psd (COG0688), PgsA (COG0558), PgpA (COG1267), PgpB (COG0671)
